L-valine biosynthesis in Desemzia incerta

Class: Amino-acid biosynthesis. Proteins placed by automatic annotation (unreviewed entries).

Sub-pathway: L-valine from pyruvate
Step 4 of 4: branched-chain-amino-acid transaminase (EC 2.6.1.42). Genes: SAMN04488506_1870 (A0A1I5YAF2)
  L-isoleucine + 2-oxoglutarate = (S)-3-methyl-2-oxopentanoate + L-glutamate [RHEA:24801]
  L-valine + 2-oxoglutarate = 3-methyl-2-oxobutanoate + L-glutamate [RHEA:24813]
  L-leucine + 2-oxoglutarate = 4-methyl-2-oxopentanoate + L-glutamate [RHEA:18321]
